Organism: Albimonas donghaensis. Proteins placed by automatic annotation (unreviewed entries).

Member: lipid IVA 3-deoxy-D-manno-octulosonic acid transferase (EC 2.4.99.12). Genes: SAMN05444336_11188 (A0A1H3F427)
  lipid IVA (E. coli) + CMP-3-deoxy-beta-D-manno-octulosonate = alpha-Kdo-(2->6)-lipid IVA (E. coli) + CMP + H(+) [RHEA:28066]

Pathway: LPS core biosynthesis (bacterial outer membrane biogenesis) in Albimonas donghaensis.
